A KEGG organism pathway
Organism: Exiguobacterium alkaliphilum (Prokaryotes > Bacteria > Bacilli > Exiguobacterium)
Genes are placed on KEGG's reference pathway by orthology. The organism may not use every step.

Reaction sequence 1
1) Acetyl-[acyl-carrier protein] + Malonyl-[acyl-carrier protein] => Acetoacetyl-[acp]. Acetyl-[acyl-carrier protein] + Malonyl-[acyl-carrier protein] <=> Acetoacetyl-[acp] + CO2 + Acyl-carrier protein (R04355, EC 2.3.1.179). Catalysed by 3-oxoacyl-[acyl-carrier-protein] synthase II: fabF (KB235_11780).
2) Acetoacetyl-[acp] <=> (3R)-3-Hydroxybutanoyl-[acyl-carrier protein]. (3R)-3-Hydroxybutanoyl-[acyl-carrier protein] + NADP+ <=> Acetoacetyl-[acp] + NADPH + H+ (R04533, EC 1.1.1.100). Catalysed by 3-oxoacyl-[acyl-carrier protein] reductase: fabG (KB235_11000), KB235_07030, KB235_08270, KB235_04030.
3) (3R)-3-Hydroxybutanoyl-[acyl-carrier protein] <=> But-2-enoyl-[acyl-carrier protein]. (3R)-3-Hydroxybutanoyl-[acyl-carrier protein] <=> But-2-enoyl-[acyl-carrier protein] + H2O (R04428, EC 4.2.1.59). Catalysed by 3-hydroxyacyl-[acyl-carrier-protein] dehydratase: fabZ (KB235_04085).
4) But-2-enoyl-[acyl-carrier protein] <=> Butyryl-[acp]. Butyryl-[acp] + NAD+ <=> But-2-enoyl-[acyl-carrier protein] + NADH + H+ (R04429, EC 1.3.1.9). Catalysed by enoyl-[acyl-carrier protein] reductase I: fabI (KB235_11655). Alternatively: Butyryl-[acp] + NADP+ <=> But-2-enoyl-[acyl-carrier protein] + NADPH + H+ (R04430, EC 1.3.1.10). Catalysed by enoyl-[acyl-carrier protein] reductase I: fabI.
5) Butyryl-[acp] + Malonyl-[acyl-carrier protein] => 3-Oxohexanoyl-[acp]. Butyryl-[acp] + Malonyl-[acyl-carrier protein] <=> 3-Oxohexanoyl-[acp] + CO2 + Acyl-carrier protein (R04952, EC 2.3.1.179). Catalysed by 3-oxoacyl-[acyl-carrier-protein] synthase II: fabF.
6) 3-Oxohexanoyl-[acp] <=> (3R)-3-Hydroxyhexanoyl-[acyl-carrier protein]. (3R)-3-Hydroxyhexanoyl-[acyl-carrier protein] + NADP+ <=> 3-Oxohexanoyl-[acp] + NADPH + H+ (R04953, EC 1.1.1.100). Catalysed by 3-oxoacyl-[acyl-carrier protein] reductase: fabG, KB235_07030, KB235_08270, KB235_04030.
7) (3R)-3-Hydroxyhexanoyl-[acyl-carrier protein] <=> trans-Hex-2-enoyl-[acp]. (3R)-3-Hydroxyhexanoyl-[acyl-carrier protein] <=> trans-Hex-2-enoyl-[acp] + H2O (R04954, EC 4.2.1.59). Catalysed by 3-hydroxyacyl-[acyl-carrier-protein] dehydratase: fabZ.
8) trans-Hex-2-enoyl-[acp] <=> Hexanoyl-[acp]. Hexanoyl-[acp] + NAD+ <=> trans-Hex-2-enoyl-[acp] + NADH + H+ (R04955, EC 1.3.1.9). Catalysed by enoyl-[acyl-carrier protein] reductase I: fabI. Alternatively: Hexanoyl-[acp] + NADP+ <=> trans-Hex-2-enoyl-[acp] + NADPH + H+ (R04956, EC 1.3.1.10). Catalysed by enoyl-[acyl-carrier protein] reductase I: fabI.
9) Hexanoyl-[acp] + Malonyl-[acyl-carrier protein] => 3-Oxooctanoyl-[acp]. Hexanoyl-[acp] + Malonyl-[acyl-carrier protein] <=> 3-Oxooctanoyl-[acp] + CO2 + Acyl-carrier protein (R04957, EC 2.3.1.179). Catalysed by 3-oxoacyl-[acyl-carrier-protein] synthase II: fabF.
10) 3-Oxooctanoyl-[acp] <=> (3R)-3-Hydroxyoctanoyl-[acyl-carrier protein]. (3R)-3-Hydroxyoctanoyl-[acyl-carrier protein] + NADP+ <=> 3-Oxooctanoyl-[acp] + NADPH + H+ (R04536, EC 1.1.1.100). Catalysed by 3-oxoacyl-[acyl-carrier protein] reductase: fabG, KB235_07030, KB235_08270, KB235_04030.
11) (3R)-3-Hydroxyoctanoyl-[acyl-carrier protein] <=> trans-Oct-2-enoyl-[acp]. (3R)-3-Hydroxyoctanoyl-[acyl-carrier protein] <=> trans-Oct-2-enoyl-[acp] + H2O (R04537, EC 4.2.1.59). Catalysed by 3-hydroxyacyl-[acyl-carrier-protein] dehydratase: fabZ.
12) trans-Oct-2-enoyl-[acp] <=> Octanoyl-[acp]. Octanoyl-[acp] + NAD+ <=> trans-Oct-2-enoyl-[acp] + NADH + H+ (R04958, EC 1.3.1.9). Catalysed by enoyl-[acyl-carrier protein] reductase I: fabI. Alternatively: Octanoyl-[acp] + NADP+ <=> trans-Oct-2-enoyl-[acp] + NADPH + H+ (R04959, EC 1.3.1.10). Catalysed by enoyl-[acyl-carrier protein] reductase I: fabI.
13) Octanoyl-[acp] + Malonyl-[acyl-carrier protein] => 3-Oxodecanoyl-[acp]. Octanoyl-[acp] + Malonyl-[acyl-carrier protein] <=> 3-Oxodecanoyl-[acp] + CO2 + Acyl-carrier protein (R04960, EC 2.3.1.179). Catalysed by 3-oxoacyl-[acyl-carrier-protein] synthase II: fabF.
14) 3-Oxodecanoyl-[acp] <=> (3R)-3-Hydroxydecanoyl-[acyl-carrier protein]. (3R)-3-Hydroxydecanoyl-[acyl-carrier protein] + NADP+ <=> 3-Oxodecanoyl-[acp] + NADPH (R04534, EC 1.1.1.100). Catalysed by 3-oxoacyl-[acyl-carrier protein] reductase: fabG, KB235_07030, KB235_08270, KB235_04030.
15) (3R)-3-Hydroxydecanoyl-[acyl-carrier protein] <=> trans-Dec-2-enoyl-[acp]. (3R)-3-Hydroxydecanoyl-[acyl-carrier protein] <=> trans-Dec-2-enoyl-[acp] + H2O (R04535, EC 4.2.1.59). Catalysed by 3-hydroxyacyl-[acyl-carrier-protein] dehydratase: fabZ.
16) trans-Dec-2-enoyl-[acp] <=> Decanoyl-[acp]. Decanoyl-[acp] + NAD+ <=> trans-Dec-2-enoyl-[acp] + NADH + H+ (R04961, EC 1.3.1.9). Catalysed by enoyl-[acyl-carrier protein] reductase I: fabI. Alternatively: Decanoyl-[acp] + NADP+ <=> trans-Dec-2-enoyl-[acp] + NADPH + H+ (R04962, EC 1.3.1.10). Catalysed by enoyl-[acyl-carrier protein] reductase I: fabI.
17) Decanoyl-[acp] + Malonyl-[acyl-carrier protein] => 3-Oxododecanoyl-[acp]. Decanoyl-[acp] + Malonyl-[acyl-carrier protein] <=> 3-Oxododecanoyl-[acp] + CO2 + Acyl-carrier protein (R04963, EC 2.3.1.179). Catalysed by 3-oxoacyl-[acyl-carrier-protein] synthase II: fabF.
18) 3-Oxododecanoyl-[acp] <=> (3R)-3-Hydroxydodecanoyl-[acyl-carrier protein]. (3R)-3-Hydroxydodecanoyl-[acyl-carrier protein] + NADP+ <=> 3-Oxododecanoyl-[acp] + NADPH + H+ (R04964, EC 1.1.1.100). Catalysed by 3-oxoacyl-[acyl-carrier protein] reductase: fabG, KB235_07030, KB235_08270, KB235_04030.
19) (3R)-3-Hydroxydodecanoyl-[acyl-carrier protein] <=> trans-Dodec-2-enoyl-[acp]. (3R)-3-Hydroxydodecanoyl-[acyl-carrier protein] <=> trans-Dodec-2-enoyl-[acp] + H2O (R04965, EC 4.2.1.59). Catalysed by 3-hydroxyacyl-[acyl-carrier-protein] dehydratase: fabZ.
20) trans-Dodec-2-enoyl-[acp] <=> Dodecanoyl-[acyl-carrier protein]. Dodecanoyl-[acyl-carrier protein] + NAD+ <=> trans-Dodec-2-enoyl-[acp] + NADH + H+ (R04724, EC 1.3.1.9). Catalysed by enoyl-[acyl-carrier protein] reductase I: fabI. Alternatively: Dodecanoyl-[acyl-carrier protein] + NADP+ <=> trans-Dodec-2-enoyl-[acp] + NADPH + H+ (R04725, EC 1.3.1.10). Catalysed by enoyl-[acyl-carrier protein] reductase I: fabI.
21) Dodecanoyl-[acyl-carrier protein] + Malonyl-[acyl-carrier protein] => 3-Oxotetradecanoyl-[acp]. Dodecanoyl-[acyl-carrier protein] + Malonyl-[acyl-carrier protein] <=> 3-Oxotetradecanoyl-[acp] + CO2 + Acyl-carrier protein (R04726, EC 2.3.1.179). Catalysed by 3-oxoacyl-[acyl-carrier-protein] synthase II: fabF.
22) 3-Oxotetradecanoyl-[acp] <=> (3R)-3-Hydroxytetradecanoyl-[acyl-carrier protein]. (3R)-3-Hydroxytetradecanoyl-[acyl-carrier protein] + NADP+ <=> 3-Oxotetradecanoyl-[acp] + NADPH + H+ (R04566, EC 1.1.1.100). Catalysed by 3-oxoacyl-[acyl-carrier protein] reductase: fabG, KB235_07030, KB235_08270, KB235_04030.
23) (3R)-3-Hydroxytetradecanoyl-[acyl-carrier protein] <=> trans-Tetradec-2-enoyl-[acp]. (3R)-3-Hydroxytetradecanoyl-[acyl-carrier protein] <=> trans-Tetradec-2-enoyl-[acp] + H2O (R04568, EC 4.2.1.59). Catalysed by 3-hydroxyacyl-[acyl-carrier-protein] dehydratase: fabZ.
24) trans-Tetradec-2-enoyl-[acp] <=> Tetradecanoyl-[acp]. Tetradecanoyl-[acp] + NAD+ <=> trans-Tetradec-2-enoyl-[acp] + NADH + H+ (R04966, EC 1.3.1.9). Catalysed by enoyl-[acyl-carrier protein] reductase I: fabI. Alternatively: Tetradecanoyl-[acp] + NADP+ <=> trans-Tetradec-2-enoyl-[acp] + NADPH + H+ (R04967, EC 1.3.1.10). Catalysed by enoyl-[acyl-carrier protein] reductase I: fabI.
25) Tetradecanoyl-[acp] + Malonyl-[acyl-carrier protein] => 3-Oxohexadecanoyl-[acp]. Tetradecanoyl-[acp] + Malonyl-[acyl-carrier protein] <=> 3-Oxohexadecanoyl-[acp] + CO2 + Acyl-carrier protein (R04968, EC 2.3.1.179). Catalysed by 3-oxoacyl-[acyl-carrier-protein] synthase II: fabF.
26) 3-Oxohexadecanoyl-[acp] <=> (3R)-3-Hydroxypalmitoyl-[acyl-carrier protein]. (3R)-3-Hydroxypalmitoyl-[acyl-carrier protein] + NADP+ <=> 3-Oxohexadecanoyl-[acp] + NADPH + H+ (R04543, EC 1.1.1.100). Catalysed by 3-oxoacyl-[acyl-carrier protein] reductase: fabG, KB235_07030, KB235_08270, KB235_04030.
27) (3R)-3-Hydroxypalmitoyl-[acyl-carrier protein] <=> trans-Hexadec-2-enoyl-[acp]. (3R)-3-Hydroxypalmitoyl-[acyl-carrier protein] <=> trans-Hexadec-2-enoyl-[acp] + H2O (R04544, EC 4.2.1.59). Catalysed by 3-hydroxyacyl-[acyl-carrier-protein] dehydratase: fabZ.
28) trans-Hexadec-2-enoyl-[acp] <=> Hexadecanoyl-[acp]. Hexadecanoyl-[acp] + NAD+ <=> trans-Hexadec-2-enoyl-[acp] + NADH + H+ (R04969, EC 1.3.1.9). Catalysed by enoyl-[acyl-carrier protein] reductase I: fabI. Alternatively: Hexadecanoyl-[acp] + NADP+ <=> trans-Hexadec-2-enoyl-[acp] + NADPH + H+ (R04970, EC 1.3.1.10). Catalysed by enoyl-[acyl-carrier protein] reductase I: fabI.

Reaction sequence 2 (genes listed for only part of it)
1) Acetyl-CoA <=> Malonyl-CoA. ATP + Acetyl-CoA + HCO3- <=> ADP + Orthophosphate + Malonyl-CoA (R00742, EC 6.4.1.2). Catalysed by acetyl-CoA carboxylase, biotin carboxylase subunit: accC (KB235_07830); acetyl-CoA carboxylase carboxyl transferase subunit alpha: KB235_07080; acetyl-CoA carboxylase carboxyl transferase subunit beta: KB235_07075; acetyl-CoA carboxylase biotin carboxyl carrier protein: accB (KB235_07825).
2) Malonyl-CoA => Malonyl-[acyl-carrier protein]. Malonyl-CoA + Acyl-carrier protein <=> CoA + Malonyl-[acyl-carrier protein] (R01626, EC 2.3.1.39). Catalysed by [acyl-carrier-protein] S-malonyltransferase: fabD (KB235_11005).
3) From the substrate of step 1: Acetyl-CoA => Acetyl-[acyl-carrier protein]. Reaction R01624. No gene is listed for this step.
4) Acetyl-[acyl-carrier protein] + Malonyl-[acyl-carrier protein] => Acetoacetyl-[acp]. Reaction R04355 (fabF), as in step 1 of reaction sequence 1.
* Alternative to steps 3-4: Acetyl-CoA + Malonyl-[acyl-carrier protein] => Acetoacetyl-[acp]. Acetyl-CoA + Malonyl-[acyl-carrier protein] <=> Acetoacetyl-[acp] + CoA + CO2 (R10707, EC 2.3.1.180). Catalysed by 3-oxoacyl-[acyl-carrier-protein] synthase III: KB235_11785.

Further reactions
* Hexadecanoic acid => Palmitoyl-CoA. ATP + Hexadecanoic acid + CoA <=> AMP + Palmitoyl-CoA + Diphosphate (R01280, EC 6.2.1.3). Catalysed by long-chain-fatty-acid---CoA ligase: KB235_12395, KB235_13005.
* Acyl-[acyl-carrier protein] + Malonyl-[acyl-carrier protein] => 3-Oxoacyl-[acyl-carrier protein]. Acyl-[acyl-carrier protein] + Malonyl-[acyl-carrier protein] <=> 3-Oxoacyl-[acyl-carrier protein] + CO2 + Acyl-carrier protein (R02768, EC 2.3.1.179). Catalysed by 3-oxoacyl-[acyl-carrier-protein] synthase II: fabF.
* 3-Oxoacyl-[acyl-carrier protein] <=> (3R)-3-Hydroxyacyl-[acyl-carrier protein]. (3R)-3-Hydroxyacyl-[acyl-carrier protein] + NADP+ <=> 3-Oxoacyl-[acyl-carrier protein] + NADPH + H+ (R02767, EC 1.1.1.100). Catalysed by 3-oxoacyl-[acyl-carrier protein] reductase: fabG, KB235_07030, KB235_08270, KB235_04030.
* (3R)-3-Hydroxyacyl-[acyl-carrier protein] <=> trans-2,3-Dehydroacyl-[acyl-carrier protein]. (3R)-3-Hydroxyacyl-[acyl-carrier protein] <=> trans-2,3-Dehydroacyl-[acyl-carrier protein] + H2O (R10208, EC 4.2.1.59). Catalysed by 3-hydroxyacyl-[acyl-carrier-protein] dehydratase: fabZ.
* trans-2,3-Dehydroacyl-[acyl-carrier protein] <=> Acyl-[acyl-carrier protein]. Acyl-[acyl-carrier protein] + NAD+ <=> trans-2,3-Dehydroacyl-[acyl-carrier protein] + NADH + H+ (R01403, EC 1.3.1.9). Catalysed by enoyl-[acyl-carrier protein] reductase I: fabI.
* trans-2,3-Dehydroacyl-[acyl-carrier protein] <=> Acyl-[acyl-carrier protein]. Acyl-[acyl-carrier protein] + NADP+ <=> trans-2,3-Dehydroacyl-[acyl-carrier protein] + NADPH + H+ (R01404, EC 1.3.1.10). Catalysed by enoyl-[acyl-carrier protein] reductase I: fabI.
* Hexadecanoyl-[acp] + Malonyl-[acyl-carrier protein] => 3-Oxostearoyl-[acp]. Hexadecanoyl-[acp] + Malonyl-[acyl-carrier protein] <=> 3-Oxostearoyl-[acp] + Acyl-carrier protein + CO2 (R07762, EC 2.3.1.179). Catalysed by 3-oxoacyl-[acyl-carrier-protein] synthase II: fabF.
* 3-Oxostearoyl-[acp] <=> (3R)-3-Hydroxyoctadecanoyl-[acyl-carrier protein]. 3-Oxostearoyl-[acp] + NADPH + H+ <=> (3R)-3-Hydroxyoctadecanoyl-[acyl-carrier protein] + NADP+ (R07763, EC 1.1.1.100). Catalysed by 3-oxoacyl-[acyl-carrier protein] reductase: fabG, KB235_07030, KB235_08270, KB235_04030.
* (3R)-3-Hydroxyoctadecanoyl-[acyl-carrier protein] <=> (2E)-Octadecenoyl-[acp]. (3R)-3-Hydroxyoctadecanoyl-[acyl-carrier protein] <=> (2E)-Octadecenoyl-[acp] + H2O (R07764, EC 2.3.1.-, 4.2.1.-). Catalysed by 3-hydroxyacyl-[acyl-carrier-protein] dehydratase: fabZ.
* (2E)-Octadecenoyl-[acp] <=> Octadecanoyl-[acyl-carrier protein]. (2E)-Octadecenoyl-[acp] + NADH + H+ <=> Octadecanoyl-[acyl-carrier protein] + NAD+ (R07765, EC 1.3.1.9). Catalysed by enoyl-[acyl-carrier protein] reductase I: fabI.
* Long-chain fatty acid => Long-chain acyl-CoA. ATP + Long-chain fatty acid + CoA <=> AMP + Diphosphate + Long-chain acyl-CoA (R00390, EC 6.2.1.3). Catalysed by long-chain-fatty-acid---CoA ligase: KB235_12395, KB235_13005.

Other genes on the map
* acpP (KB235_10995): acyl carrier protein [K02078]

This pathway is Fatty acid biosynthesis - Exiguobacterium alkaliphilum.
KEGG pathway eap00061
Class: Metabolism > Lipid metabolism

Modules complete in this genome
* beta-Oxidation, acyl-CoA synthesis (M00086)
* Fatty acid biosynthesis, initiation (M00082)
* Fatty acid biosynthesis, elongation (M00083)
